L-methionine biosynthesis via de novo pathway in Clavibacter michiganensis subsp. michiganensis NCPPB 382

Class: Amino-acid biosynthesis. Proteins placed by automatic annotation (unreviewed entries).

Sub-pathway: L-homoserine from L-aspartate
Step 1 of 3: aspartate kinase (EC 2.7.2.4). Genes: lysC (CMM_0902, A5CPE1)
  L-aspartate + ATP = 4-phospho-L-aspartate + ADP [RHEA:23776]
Step 2 of 3: aspartate-semialdehyde dehydrogenase (EC 1.2.1.11). Genes: asdA (CMM_0903, A5CPE2)
  L-aspartate 4-semialdehyde + phosphate + NADP(+) = 4-phospho-L-aspartate + NADPH + H(+) [RHEA:24284]
Step 3 of 3: homoserine dehydrogenase (EC 1.1.1.3). Genes: thrA (CMM_1153, A5CQ44)
  L-homoserine + NAD(+) = L-aspartate 4-semialdehyde + NADH + H(+) [RHEA:15757]
  L-homoserine + NADP(+) = L-aspartate 4-semialdehyde + NADPH + H(+) [RHEA:15761]
